Organism: Mangrovibacter plantisponsor. Proteins placed by automatic annotation (unreviewed entries).

Sub-pathway: L-seryl-tRNA(Sec) from L-serine and tRNA(Sec)
Step 1 of 1: serine--tRNA ligase (EC 6.1.1.11). Genes: serS (DES37_104304, A0A317Q2K2)
  tRNA(Ser) + L-serine + ATP = L-seryl-tRNA(Ser) + AMP + diphosphate + H(+) [RHEA:12292]
  tRNA(Sec) + L-serine + ATP = L-seryl-tRNA(Sec) + AMP + diphosphate + H(+) [RHEA:42580]

Sub-pathway: selenocysteinyl-tRNA(Sec) from L-seryl-tRNA(Sec) (bacterial route)
Step 1 of 1: L-seryl-tRNA(Sec) selenium transferase (EC 2.9.1.1). Genes: selA (DES37_11061, A0A317PVE4)
  L-seryl-tRNA(Sec) + selenophosphate + H(+) = L-selenocysteinyl-tRNA(Sec) + phosphate [RHEA:22728]

Pathway: selenocysteinyl-tRNA(Sec) biosynthesis (aminoacyl-trna biosynthesis) in Mangrovibacter plantisponsor.
